Organism: Populus trichocarpa
Source: PlantGSEA

Genes (1):
Potri.015G101100

Set: KEGG_GLUTAMATE-1-SEMIALDEHYDE_2,1-AMINOMUTASE
glutamate-1-semialdehyde 2,1-aminomutase
